# Dioxin degradation - Microbacterium limosum
KEGG pathway mliy00621
Organism: Microbacterium limosum (Prokaryotes > Bacteria > Actinomycetota > Microbacterium)
Projected from a reference pathway through KEGG orthologs, so not all of it need apply to this organism.
Class: Metabolism > Xenobiotics biodegradation and metabolism

Dioxins and dioxin-like compounds, including PCDDs, PCDFs and PCBs, are persistent organic pollutants (POPs) that are resistant to environmental degradation. However, POPs can be degraded by certain microorganisms with acquisition of a novel set of enzymes, such as biphenyl degradation by Paraburkholderia xenovorans LB400 involving four novel enzymes encoded in operon-like structures. DDT, another POP, and carbazol are also known to be degraded in similar pathways.

Reactions:
* 2-Hydroxy-2,4-pentadienoate => 4-Hydroxy-2-oxopentanoate. 2-Hydroxy-2,4-pentadienoate + H2O <=> 4-Hydroxy-2-oxopentanoate (R02601, EC 4.2.1.80). Catalysed by 2-keto-4-pentenoate hydratase: RYJ27_00275.
* 4-Hydroxy-2-oxopentanoate => Pyruvate + Acetaldehyde. Acetaldehyde + Pyruvate <=> 4-Hydroxy-2-oxopentanoate (R00750, EC 4.1.3.39). Catalysed by 4-hydroxy 2-oxovalerate aldolase: dmpG (RYJ27_00285).
* Acetaldehyde => Acetyl-CoA. Acetaldehyde + CoA + NAD+ <=> Acetyl-CoA + NADH + H+ (R00228, EC 1.2.1.10). Catalysed by acetaldehyde dehydrogenase: RYJ27_00280.
* 2-Hydroxymuconate <=> gamma-Oxalocrotonate (R03966, EC 5.3.2.6). Catalysed by 4-oxalocrotonate tautomerase: RYJ27_00300.
* gamma-Oxalocrotonate => 2-Hydroxy-2,4-pentadienoate. gamma-Oxalocrotonate <=> 2-Hydroxy-2,4-pentadienoate + CO2 (R02602, EC 4.1.1.77). Catalysed by 2-oxo-3-hexenedioate decarboxylase: RYJ27_00290.
